Protein families (COGs) of one pathway or functional system:

- DeoD (COG0813): Purine-nucleoside phosphorylase; EC 2.4.2.1. Reaction: (1) a purine D-ribonucleoside + phosphate = a purine nucleobase + alpha-D-ribose 1-phosphate. (2) a purine 2'-deoxy-D-ribonucleoside + phosphate = a purine nucleobase + 2-deoxy-alpha-D-ribose 1-phosphate. Category: Nucleotide transport and metabolism. Found in 631 of 2296 genomes (most in Gammaproteobacteria 143, Bacilli 122, Clostridia 68, Actinomycetota 64). PDB 1A69
- XapA (COG0005): Purine nucleoside phosphorylase; EC 2.4.2.1. Reaction: (1) a purine D-ribonucleoside + phosphate = a purine nucleobase + alpha-D-ribose 1-phosphate. (2) a purine 2'-deoxy-D-ribonucleoside + phosphate = a purine nucleobase + 2-deoxy-alpha-D-ribose 1-phosphate. Category: Nucleotide transport and metabolism. Found in 1624 of 2296 genomes (most in Alphaproteobacteria 229, Actinomycetota 215, Bacteroidota 170, Gammaproteobacteria 162). PDB 1YQQ
- Apt (COG0503): Adenine/guanine phosphoribosyltransferases; EC 2.4.2.7. Reaction: AMP + diphosphate = 5-phospho-alpha-D-ribose 1-diphosphate + adenine. Category: Nucleotide transport and metabolism. Found in 1809 of 2296 genomes (most in Alphaproteobacteria 251, Gammaproteobacteria 234, Actinomycetota 232, Clostridia 152). PDB 1QB7
- HptA (COG0634): Hypoxanthine-guanine phosphoribosyltransferase; EC 2.4.2.8. Reaction: IMP + diphosphate = hypoxanthine + 5-phospho-alpha-D-ribose 1-diphosphate. Category: Nucleotide transport and metabolism. Found in 1622 of 2296 genomes (most in Gammaproteobacteria 262, Actinomycetota 249, Bacteroidota 167, Alphaproteobacteria 163). PDB 1G9S
- Hpt1 (COG2236): Hypoxanthine phosphoribosyltransferase; EC  2.4.2.8;EC 2.4.2.22. Reaction: IMP + diphosphate = hypoxanthine + 5-phospho-alpha-D-ribose 1-diphosphate; XMP + diphosphate = xanthine + 5-phospho-alpha-D-ribose 1-diphosphate. Category: Nucleotide transport and metabolism. Found in 716 of 2296 genomes (most in Alphaproteobacteria 139, Actinomycetota 109, Betaproteobacteria 94, Euryarchaeota 73). PDB 2JKZ

These groups make up the pathway or system: Purine salvage.
